MapMan bin: Cell cycle organisation > DNA replication > elongation > DNA-tracking platform > sliding clamp protein (PCNA)
Species: Phyllostachys edulis
Database: MapMan bin assignment (PLAZA 5.0)
Identifier: 13.2.3.4.1
Parent bin: Cell cycle organisation > DNA replication > elongation > DNA-tracking platform

Genes assigned to this bin (2):
- PH02Gene05832
- PH02Gene32591
